MapMan bin: RNA processing > RNA modification > N6-threonylcarbamoylation > KEOPS/EKC threonylcarbamoyl-AMP synthase complex > component PCC1
Species: Sorghum bicolor
Database: MapMan bin assignment (PLAZA 5.0)
Identifier: 16.5.2.2.4
Parent bin: RNA processing > RNA modification > N6-threonylcarbamoylation > KEOPS/EKC threonylcarbamoyl-AMP synthase complex

Genes assigned to this bin (1):
- LOC8072117 (uncharacterized LOC8072117)
